# Citrate cycle (TCA cycle) - Thermodesulfobium narugense
KEGG pathway tnr00020
Organism: Thermodesulfobium narugense (Prokaryotes > Bacteria > Thermodesulfobiota > Thermodesulfobium)
Projected from a reference pathway through KEGG orthologs, so not all of it need apply to this organism.
Only part of this genome's gene assignments is listed here.
Class: Metabolism > Carbohydrate metabolism

## Citrate cycle (TCA cycle, Krebs cycle) (module M00009, partly present)
1. Acetyl-CoA + Oxaloacetate <=> Citrate. Reaction R00351.
2. Citrate <=> Isocitrate. Reaction R01325 then R01900 or R01324.
3. Isocitrate => 2-Oxoglutarate. Isocitrate + NADP+ <=> Oxalosuccinate + NADPH + H+ (R01899, EC 1.1.1.42). Catalysed by isocitrate dehydrogenase: Thena_1096. Then: Oxalosuccinate <=> 2-Oxoglutarate + CO2 (R00268, EC 1.1.1.42). Catalysed by isocitrate dehydrogenase: Thena_1096. Alternatively: Isocitrate + NADP+ <=> 2-Oxoglutarate + CO2 + NADPH + H+ (R00267, EC 1.1.1.42). Catalysed by isocitrate dehydrogenase: Thena_1096.
4. 2-Oxoglutarate + Enzyme N6-(lipoyl)lysine => [Dihydrolipoyllysine-residue succinyltransferase] S-succinyldihydrolipoyllysine. Reaction R00621 then R03316 or R01700.
5. [Dihydrolipoyllysine-residue succinyltransferase] S-succinyldihydrolipoyllysine <=> Succinyl-CoA + Enzyme N6-(dihydrolipoyl)lysine. Reaction R02570.
6. Enzyme N6-(dihydrolipoyl)lysine <=> Enzyme N6-(lipoyl)lysine. Enzyme N6-(dihydrolipoyl)lysine + NAD+ <=> Enzyme N6-(lipoyl)lysine + NADH + H+ (R07618, EC 1.8.1.4). Catalysed by dihydrolipoyl dehydrogenase: Thena_1146.
- Alternative to steps 4-5: 2-Oxoglutarate <=> Succinyl-CoA. 2 Reduced ferredoxin + Succinyl-CoA + CO2 + 2 H+ <=> 2 Oxidized ferredoxin + 2-Oxoglutarate + CoA (R01197, EC 1.2.7.11, 1.2.7.3). Catalysed by 2-oxoglutarate/2-oxoacid ferredoxin oxidoreductase subunit alpha: Thena_0344, Thena_0892, Thena_1091; 2-oxoglutarate/2-oxoacid ferredoxin oxidoreductase subunit beta: Thena_0345, Thena_0893, Thena_1090; 2-oxoglutarate ferredoxin oxidoreductase subunit delta: Thena_0343, Thena_1092; 2-oxoglutarate ferredoxin oxidoreductase subunit gamma: Thena_0346, Thena_1089.
7. Succinyl-CoA <=> Succinate. ATP + Succinate + CoA <=> ADP + Orthophosphate + Succinyl-CoA (R00405, EC 6.2.1.5). Catalysed by succinyl-CoA synthetase alpha subunit: Thena_1087; succinyl-CoA synthetase beta subunit: Thena_1088.
8. Succinate <=> Fumarate. Quinone + Succinate <=> Hydroquinone + Fumarate (R02164, EC 1.3.5.1). Catalysed by succinate dehydrogenase flavoprotein subunit: Thena_0192; succinate dehydrogenase iron-sulfur subunit: Thena_0193.
9. Fumarate <=> (S)-Malate. (S)-Malate <=> Fumarate + H2O (R01082, EC 4.2.1.2). Catalysed by fumarate hydratase subunit alpha: Thena_0195; fumarate hydratase subunit beta: Thena_1605.
10. (S)-Malate => Oxaloacetate. Reaction R00342 or R00361.

## Further reactions
- Pyruvate <=> Acetyl-CoA. 2 Reduced ferredoxin + Acetyl-CoA + CO2 + 2 H+ <=> 2 Oxidized ferredoxin + Pyruvate + CoA (R01196, EC 1.2.7.1, 1.2.7.11). Catalysed by pyruvate ferredoxin oxidoreductase alpha subunit: Thena_0494; pyruvate ferredoxin oxidoreductase beta subunit: Thena_0495; pyruvate ferredoxin oxidoreductase delta subunit: Thena_0493; pyruvate ferredoxin oxidoreductase gamma subunit: Thena_0492; 2-oxoglutarate/2-oxoacid ferredoxin oxidoreductase subunit alpha: Thena_0344, Thena_0892, Thena_1091; 2-oxoglutarate/2-oxoacid ferredoxin oxidoreductase subunit beta: Thena_0345, Thena_0893, Thena_1090.
- Oxaloacetate => Phosphoenolpyruvate. ATP + Oxaloacetate <=> ADP + Phosphoenolpyruvate + CO2 (R00341, EC 4.1.1.49). Catalysed by phosphoenolpyruvate carboxykinase (ATP): Thena_0476.
- Pyruvate => Oxaloacetate. ATP + Pyruvate + HCO3- <=> ADP + Orthophosphate + Oxaloacetate (R00344, EC 6.4.1.1). Catalysed by pyruvate carboxylase: Thena_1584.

## Modules complete in this genome
- Gluconeogenesis, oxaloacetate => fructose-6P (M00003)
- Pyruvate oxidation, pyruvate => acetyl-CoA (M00307)
